Organism: Caballeronia concitans. Proteins placed by automatic annotation (unreviewed entries).

Member: glucose-1-phosphate adenylyltransferase (EC 2.7.7.27). Genes: glgC (AWB72_02192, A0A658QVZ1)
  alpha-D-glucose 1-phosphate + ATP + H(+) = ADP-alpha-D-glucose + diphosphate [RHEA:12120]
Member: starch synthase (EC 2.4.1.21). Genes: glgA (AWB72_02191, A0A658QW43), glgA (AWB72_04171, A0A658R1K5)
  [(1->4)-alpha-D-glucosyl](n) + ADP-alpha-D-glucose = [(1->4)-alpha-D-glucosyl](n+1) + ADP + H(+) [RHEA:18189]
Other members. Genes: glgB (AWB72_04168, A0A658R1W8)

Pathway: glycogen biosynthesis (glycan biosynthesis) in Caballeronia concitans.
